Brast08G051400 targets
Brachypodium stacei, PlantRegMap

Method: promoter motif matches that lie in conserved elements or pass the FunTFBS conservation filter

Targets with a functional binding site (FunTFBS) (11):
Brast06G074300, Brast03G304500, Brast10G197100, Brast01G330300, Brast05G176800, Brast01G357400, Brast10G165700, Brast07G088800, Brast03G185100, Brast06G059200, Brast02G307600

Targets with a motif in a conserved element (27):
Brast02G199900, Brast10G062100, Brast01G145400, Brast09G036800, Brast01G083800, Brast08G242600, Brast03G126400, Brast01G164700, Brast02G132000, Brast06G094300, Brast10G029900, Brast09G087300, Brast06G107300, Brast01G234900, Brast04G009500, Brast05G099200, Brast04G274300, Brast01G119100, Brast09G183800, Brast02G342300, Brast09G225300, Brast09G159000, Brast03G029400, Brast01G255900, Brast03G132900,
Brast08G071800, Brast03G290700
